A KEGG organism pathway
Organism: Shewanella spartinae (Prokaryotes > Bacteria > other Gammaproteobacteria > Shewanella)
The steps and any description are KEGG's general ones. This genome's genes are matched to them by orthology.

Reaction sequence 1
Step 1: Pantothenate => D-4'-Phosphopantothenate. ATP + Pantothenate <=> ADP + D-4'-Phosphopantothenate (R03018, EC 2.7.1.33). Catalysed by type I pantothenate kinase: coaA (K0I31_00740).
Step 2: D-4'-Phosphopantothenate => (R)-4'-Phosphopantothenoyl-L-cysteine. CTP + D-4'-Phosphopantothenate + L-Cysteine <=> CMP + Diphosphate + (R)-4'-Phosphopantothenoyl-L-cysteine (R04231, EC 6.3.2.5). Catalysed by phosphopantothenoylcysteine decarboxylase / phosphopantothenate---cysteine ligase: coaBC (K0I31_18045).
Step 3: (R)-4'-Phosphopantothenoyl-L-cysteine => Pantetheine 4'-phosphate. (R)-4'-Phosphopantothenoyl-L-cysteine <=> Pantetheine 4'-phosphate + CO2 (R03269, EC 4.1.1.36). Catalysed by phosphopantothenoylcysteine decarboxylase / phosphopantothenate---cysteine ligase: coaBC.
Step 4: Pantetheine 4'-phosphate <=> Dephospho-CoA. ATP + Pantetheine 4'-phosphate <=> Diphosphate + Dephospho-CoA (R03035, EC 2.7.7.3). Catalysed by pantetheine-phosphate adenylyltransferase: coaD (K0I31_19270).
Step 5: Dephospho-CoA => CoA. ATP + Dephospho-CoA <=> ADP + CoA (R00130, EC 2.7.1.24). Catalysed by dephospho-CoA kinase: coaE (K0I31_17790).

Reaction sequence 2
Step 1: L-Valine <=> 3-Methyl-2-oxobutanoic acid. L-Valine + 2-Oxoglutarate <=> 3-Methyl-2-oxobutanoic acid + L-Glutamate (R01214, EC 2.6.1.42). Catalysed by branched-chain amino acid aminotransferase: K0I31_01405, K0I31_01470.
Step 2: 3-Methyl-2-oxobutanoic acid => 2-Dehydropantoate. 5,10-Methylenetetrahydrofolate + 3-Methyl-2-oxobutanoic acid + H2O <=> Tetrahydrofolate + 2-Dehydropantoate (R01226, EC 2.1.2.11). Catalysed by 3-methyl-2-oxobutanoate hydroxymethyltransferase: panB (K0I31_16285).
Step 3: 2-Dehydropantoate <=> (R)-Pantoate. (R)-Pantoate + NADP+ <=> 2-Dehydropantoate + NADPH + H+ (R02472, EC 1.1.1.169). Catalysed by 2-dehydropantoate 2-reductase: K0I31_15060.
Step 4: New starting compound: L-Aspartate => beta-Alanine. L-Aspartate <=> beta-Alanine + CO2 (R00489, EC 4.1.1.11). Catalysed by aspartate 1-decarboxylase: panP (K0I31_13220).
Step 5: (R)-Pantoate + beta-Alanine => Pantothenate. ATP + (R)-Pantoate + beta-Alanine <=> AMP + Diphosphate + Pantothenate (R02473, EC 6.3.2.1). Catalysed by pantoate--beta-alanine ligase: panC (K0I31_16290).

Further reactions
  Pantetheine 4'-phosphate <=> Dephospho-CoA. Dephospho-CoA + H2O <=> Pantetheine 4'-phosphate + AMP (R03036, EC 3.6.1.9). Catalysed by nucleoside triphosphate diphosphatase: mazG (K0I31_06090).
  CoA + Apo-[acyl-carrier protein] => Acyl-carrier protein + Adenosine 3',5'-bisphosphate. CoA + Apo-[acyl-carrier protein] <=> Adenosine 3',5'-bisphosphate + Acyl-carrier protein (R01625, EC 2.7.8.7, 2.7.8.-). Catalysed by holo-[acyl-carrier protein] synthase: acpS (K0I31_05335); 4'-phosphopantetheinyl transferase: K0I31_13810.
  Acyl-carrier protein => Pantetheine 4'-phosphate + Apo-[acyl-carrier protein]. Acyl-carrier protein + H2O <=> Pantetheine 4'-phosphate + Apo-[acyl-carrier protein] (R01623, EC 3.1.4.14). Catalysed by acyl carrier protein phosphodiesterase: K0I31_12200.
  Pyruvate => (S)-2-Acetolactate. (S)-2-Acetolactate + CO2 <=> 2 Pyruvate (R00226, EC 2.2.1.6). Catalysed by acetolactate synthase I/II/III large subunit: ilvG (K0I31_01460), K0I31_09150; acetolactate synthase I/III small subunit: ilvN (K0I31_09145); acetolactate synthase II small subunit: ilvM (K0I31_01465).
  (S)-2-Acetolactate => (R)-2,3-Dihydroxy-3-methylbutanoate. (R)-2,3-Dihydroxy-3-methylbutanoate + NADP+ <=> (S)-2-Acetolactate + NADPH + H+ (R04439, EC 1.1.1.86). Catalysed by ketol-acid reductoisomerase: ilvC (K0I31_01455).
  (R)-2,3-Dihydroxy-3-methylbutanoate => 3-Methyl-2-oxobutanoic acid. (R)-2,3-Dihydroxy-3-methylbutanoate <=> 3-Methyl-2-oxobutanoic acid + H2O (R04441, EC 4.2.1.9). Catalysed by dihydroxy-acid dehydratase: ilvD (K0I31_01475).
  Pantetheine => Pantetheine 4'-phosphate. ATP + Pantetheine <=> ADP + Pantetheine 4'-phosphate (R02971, EC 2.7.1.33). Catalysed by type I pantothenate kinase: coaA.
  N-((R)-Pantothenoyl)-L-cysteine => (R)-4'-Phosphopantothenoyl-L-cysteine. ATP + N-((R)-Pantothenoyl)-L-cysteine <=> ADP + (R)-4'-Phosphopantothenoyl-L-cysteine (R04391, EC 2.7.1.33). Catalysed by type I pantothenate kinase: coaA.

Name of this pathway: Pantothenate and CoA biosynthesis - Shewanella spartinae
KEGG pathway sspa00770
Class: Metabolism > Metabolism of cofactors and vitamins

Modules complete in this genome
  Valine/isoleucine biosynthesis, pyruvate => valine / 2-oxobutanoate => isoleucine (M00019)
  Coenzyme A biosynthesis, pantothenate => CoA (M00120)
